Folate biosynthesis - Aquidulcibacter paucihalophilus
KEGG pathway apah00790
Organism: Aquidulcibacter paucihalophilus (Prokaryotes > Bacteria > Alphaproteobacteria > Aquidulcibacter)
The steps and any description are KEGG's general ones. This genome's genes are matched to them by orthology.
Class: Metabolism > Metabolism of cofactors and vitamins

Tetrahydrofolate biosynthesis, GTP => THF (module M00126, complete in this genome)
(1) GTP => Formamidopyrimidine nucleoside triphosphate. GTP + H2O <=> Formamidopyrimidine nucleoside triphosphate (R00428, EC 3.5.4.16). Catalysed by GTP cyclohydrolase IA: folE (KB221_11335), folE (KB221_12960).
(2) Formamidopyrimidine nucleoside triphosphate => 2,5-Diaminopyrimidine nucleoside triphosphate. Formamidopyrimidine nucleoside triphosphate + H2O <=> 2,5-Diaminopyrimidine nucleoside triphosphate + Formate (R05046, EC 3.5.4.16). Catalysed by GTP cyclohydrolase IA: folE.
(3) 2,5-Diaminopyrimidine nucleoside triphosphate <=> 2,5-Diamino-6-(5'-triphosphoryl-3',4'-trihydroxy-2'-oxopentyl)-amino-4-oxopyrimidine (R05048, EC 3.5.4.16). Catalysed by GTP cyclohydrolase IA: folE.
(4) 2,5-Diamino-6-(5'-triphosphoryl-3',4'-trihydroxy-2'-oxopentyl)-amino-4-oxopyrimidine => 7,8-Dihydroneopterin 3'-triphosphate. 7,8-Dihydroneopterin 3'-triphosphate + H2O <=> 2,5-Diamino-6-(5'-triphosphoryl-3',4'-trihydroxy-2'-oxopentyl)-amino-4-oxopyrimidine (R04639, EC 3.5.4.16). Catalysed by GTP cyclohydrolase IA: folE.
(5) 7,8-Dihydroneopterin 3'-triphosphate => Dihydroneopterin phosphate. Reaction R04638. No gene is listed for this step.
(6) Dihydroneopterin phosphate => 7,8-Dihydroneopterin. Reaction R04621. No gene is listed for this step.
* Alternative to steps 5-6: 7,8-Dihydroneopterin 3'-triphosphate => 7,8-Dihydroneopterin. 7,8-Dihydroneopterin 3'-triphosphate + 3 H2O <=> 7,8-Dihydroneopterin + 3 Orthophosphate (R04620, EC 3.1.3.1). Catalysed by alkaline phosphatase D: KB221_04750, KB221_08550.
(7) 7,8-Dihydroneopterin => 6-(Hydroxymethyl)-7,8-dihydropterin. 7,8-Dihydroneopterin <=> Glycolaldehyde + 6-(Hydroxymethyl)-7,8-dihydropterin (R03504, EC 4.1.2.25). Catalysed by 7,8-dihydroneopterin aldolase/epimerase/oxygenase: folB (KB221_13635).
(8) 6-(Hydroxymethyl)-7,8-dihydropterin => 6-Hydroxymethyl-7,8-dihydropterin diphosphate. ATP + 6-(Hydroxymethyl)-7,8-dihydropterin <=> AMP + 6-Hydroxymethyl-7,8-dihydropterin diphosphate (R03503, EC 2.7.6.3). Catalysed by 2-amino-4-hydroxy-6-hydroxymethyldihydropteridine diphosphokinase: folK (KB221_08660).
(9) From the product of step 7: 6-(Hydroxymethyl)-7,8-dihydropterin => Dihydropteroate. 6-(Hydroxymethyl)-7,8-dihydropterin + 4-Aminobenzoate <=> Dihydropteroate + H2O (R03066, EC 2.5.1.15). Catalysed by dihydropteroate synthase: folP (KB221_13810).
(10) From the product of step 8: 6-Hydroxymethyl-7,8-dihydropterin diphosphate => Dihydropteroate. 6-Hydroxymethyl-7,8-dihydropterin diphosphate + 4-Aminobenzoate <=> Diphosphate + Dihydropteroate (R03067, EC 2.5.1.15). Catalysed by dihydropteroate synthase: folP.
(11) Dihydropteroate => Dihydrofolate. ATP + Dihydropteroate + L-Glutamate <=> ADP + Orthophosphate + Dihydrofolate (R02237, EC 6.3.2.12, 6.3.2.17). Catalysed by dihydrofolate synthase / folylpolyglutamate synthase: KB221_01505.
(12) Dihydrofolate <=> Tetrahydrofolate. Tetrahydrofolate + NAD+ <=> Dihydrofolate + NADH + H+ (R00936, EC 1.5.1.3). Catalysed by dihydrofolate reductase: KB221_08150. Alternatively: Tetrahydrofolate + NADP+ <=> Dihydrofolate + NADPH + H+ (R00939, EC 1.5.1.3). Catalysed by dihydrofolate reductase: KB221_08150.

PreQ1 biosynthesis, GTP => 7-Aminomethyl-7-deazaguanine (module M00988, complete in this genome)
(1) GTP => Formamidopyrimidine nucleoside triphosphate. Reaction R00428 (folE), as in step 1 of module M00126.
(2) Formamidopyrimidine nucleoside triphosphate => 2,5-Diaminopyrimidine nucleoside triphosphate. Reaction R05046 (folE), as in step 2 of module M00126.
(3) 2,5-Diaminopyrimidine nucleoside triphosphate => 2,5-Diamino-6-(5'-triphosphoryl-3',4'-trihydroxy-2'-oxopentyl)-amino-4-oxopyrimidine. Reaction R05048 (folE), as in step 3 of module M00126.
(4) 2,5-Diamino-6-(5'-triphosphoryl-3',4'-trihydroxy-2'-oxopentyl)-amino-4-oxopyrimidine => 7,8-Dihydroneopterin 3'-triphosphate. Reaction R04639 (folE), as in step 4 of module M00126.
(5) 7,8-Dihydroneopterin 3'-triphosphate => 6-Carboxy-5,6,7,8-tetrahydropterin. 7,8-Dihydroneopterin 3'-triphosphate + H2O <=> 6-Carboxy-5,6,7,8-tetrahydropterin + Acetaldehyde + Triphosphate (R09959, EC 4.1.2.50). Catalysed by 6-pyruvoyltetrahydropterin/6-carboxytetrahydropterin synthase: KB221_07975.
(6) 6-Carboxy-5,6,7,8-tetrahydropterin => 7-Carboxy-7-carbaguanine. 6-Carboxy-5,6,7,8-tetrahydropterin <=> 7-Carboxy-7-carbaguanine + Ammonia (R10002, EC 4.3.99.3). Catalysed by 7-carboxy-7-deazaguanine synthase: queE (KB221_07970).
(7) 7-Carboxy-7-carbaguanine => 7-Cyano-7-carbaguanine. 2 ATP + Ammonia + 7-Carboxy-7-carbaguanine <=> 2 AMP + 2 Diphosphate + 7-Cyano-7-carbaguanine (R09978, EC 6.3.4.20). Catalysed by 7-cyano-7-deazaguanine synthase: queC (KB221_07965).
(8) 7-Cyano-7-carbaguanine => 7-Aminomethyl-7-carbaguanine. 7-Aminomethyl-7-carbaguanine + 2 NADP+ <=> 7-Cyano-7-carbaguanine + 2 NADPH + 2 H+ (R07605, EC 1.7.1.13). Catalysed by 7-cyano-7-deazaguanine reductase: queF (KB221_05700).

Further reactions
* GTP => 2,5-Diamino-6-(5-phospho-D-ribosylamino)pyrimidin-4(3H)-one. GTP + 4 H2O <=> Formate + 2,5-Diamino-6-(5-phospho-D-ribosylamino)pyrimidin-4(3H)-one + 2 Orthophosphate (R00425, EC 3.5.4.25). Catalysed by 3,4-dihydroxy 2-butanone 4-phosphate synthase / GTP cyclohydrolase II: ribB (KB221_07640).
* 7,8-Dihydroneopterin 3'-triphosphate => 6-Pyruvoyltetrahydropterin. 7,8-Dihydroneopterin 3'-triphosphate <=> 6-Pyruvoyltetrahydropterin + Triphosphate (R04286, EC 4.2.3.12). Catalysed by 6-pyruvoyltetrahydropterin/6-carboxytetrahydropterin synthase: KB221_07975.
* 7,8-Dihydroneopterin => 7,8-Dihydroxanthopterin. 7,8-Dihydroneopterin + Oxygen <=> 7,8-Dihydroxanthopterin + Formate + Glycolaldehyde (R11037, EC 1.13.11.81). Catalysed by 7,8-dihydroneopterin aldolase/epimerase/oxygenase: folB.
* 7,8-Dihydroneopterin <=> 7,8-Dihydromonapterin (R11073, EC 5.1.99.8). Catalysed by 7,8-dihydroneopterin aldolase/epimerase/oxygenase: folB.
* Dihydrofolate <=> Folate. Dihydrofolate + NAD+ <=> Folate + NADH + H+ (R02235, EC 1.5.1.3). Catalysed by dihydrofolate reductase: KB221_08150.
* Folate => Tetrahydrofolate. Tetrahydrofolate + 2 NAD+ <=> Folate + 2 NADH + 2 H+ (R00937, EC 1.5.1.3). Catalysed by dihydrofolate reductase: KB221_08150.
* Tetrahydrofolate <=> THF-L-glutamate. ATP + Tetrahydrofolate + L-Glutamate <=> ADP + Orthophosphate + THF-L-glutamate (R00942, EC 6.3.2.17). Catalysed by dihydrofolate synthase / folylpolyglutamate synthase: KB221_01505.
* Folate => Tetrahydrofolate. Tetrahydrofolate + 2 NADP+ <=> Folate + 2 NADPH + 2 H+ (R00940, EC 1.5.1.3). Catalysed by dihydrofolate reductase: KB221_08150.
* Dihydrofolate <=> Folate. Dihydrofolate + NADP+ <=> Folate + NADPH + H+ (R02236, EC 1.5.1.3). Catalysed by dihydrofolate reductase: KB221_08150.
* Tetrahydrobiopterin => 4a-Hydroxytetrahydrobiopterin. L-Phenylalanine + Tetrahydrobiopterin + Oxygen <=> L-Tyrosine + 4a-Hydroxytetrahydrobiopterin (R07211, EC 1.14.16.1). Catalysed by phenylalanine-4-hydroxylase: phhA (KB221_07810).
* 4a-Hydroxytetrahydrobiopterin => Dihydrobiopterin. 4a-Hydroxytetrahydrobiopterin <=> Dihydrobiopterin + H2O (R04734, EC 4.2.1.96). Catalysed by 4a-hydroxytetrahydrobiopterin dehydratase: KB221_00370.
* 7,8-Dihydrobiopterin => Tetrahydrobiopterin. Tetrahydrobiopterin + NADP+ <=> 7,8-Dihydrobiopterin + NADPH + H+ (R11765, EC 1.5.1.3). Catalysed by dihydrofolate reductase: KB221_08150.
* Chorismate => 4-Amino-4-deoxychorismate. Chorismate + L-Glutamine <=> 4-Amino-4-deoxychorismate + L-Glutamate (R01716, EC 2.6.1.85). Catalysed by para-aminobenzoate synthetase component I: KB221_15135.
* THF-polyglutamate <=> THF-polyglutamate. ATP + THF-polyglutamate(n) + L-Glutamate <=> ADP + Orthophosphate + THF-polyglutamate(n+1) (R04241, EC 6.3.2.17). Catalysed by dihydrofolate synthase / folylpolyglutamate synthase: KB221_01505.

Modules complete in this genome
* Tetrahydrofolate biosynthesis, GTP => THF (M00126)
* PreQ1 biosynthesis, GTP => 7-Aminomethyl-7-deazaguanine (M00988)
